# Vascular smooth muscle contraction - Camelus ferus (Wild Bactrian camel)
KEGG pathway cfr04270
Organism: Camelus ferus (Wild Bactrian camel) (Eukaryotes > Animals > Mammals > Artiodactyla)
Genes are placed on KEGG's reference pathway by orthology. The organism may not use every step.
Class: Organismal Systems > Circulatory system

The vascular smooth muscle cell (VSMC) is a highly specialized cell whose principal function is contraction. On contraction, VSMCs shorten, thereby decreasing the diameter of a blood vessel to regulate the blood flow and pressure. The principal mechanisms that regulate the contractile state of VSMCs are changes in cytosolic Ca2+ concentration ([Ca2+]c). In response to vasoconstrictor stimuli, Ca2+ is mobilized from intracellular stores and/or the extracellular space to increase [Ca2+]c in VSMCs. The increase in [Ca2+]c, in turn, activates the Ca2+-CaM-MLCK pathway and stimulates MLC20 phosphorylation, leading to myosin-actin interactions and, hence, the development of contractile force. The sensitivity of contractile myofilaments or MLC20 phosphorylation to Ca2+ can be secondarily modulated by other signaling pathways. During receptor stimulation, the contractile force is greatly enhanced by the inhibition of myosin phosphatase. Rho/Rho kinase, PKC, and arachidonic acid have been proposed to play a pivotal role in this enhancement. The signaling events that mediate relaxation include the removal of a contractile agonist (passive relaxation) and activation of cyclic nucleotide-dependent signaling pathways in the continued presence of a contractile agonist (active relaxation). Active relaxation occurs through the inhibition of both Ca2+ mobilization and myofilament Ca2+ sensitivity in VSMCs.

Interactions and regulation (reference wiring, genes placed by orthology):
  Key: -> activation, -| inhibition, => induced expression, =| repressed expression, --- binding, -+- dissociation, ..> indirect effect, -/- lost interaction, ... state change.
  Calcium cation -> CALM1 group (CALM1, CALM3, CALML6, CALML4, CALM2, 102518712 [CALM])
  CALM1 group -> MYLK2 group (MYLK2, MYLK3, MYLK4, MYLK)
  MYLK2 group -> MYL6B/MYL6/MYL9 (phosphorylation)
  L-Noradrenaline -> ADRA1A/ADRA1B/ADRA1D
  ADRA1A/ADRA1B/ADRA1D -> GNAQ/GNA11; GNA12/GNA13/116666290 [GNA12]
  GNAQ/GNA11 -> PLA2G1B group (PLA2G1B, PLA2G3, PLA2G12A, PLA2G5, PLA2G2D, PLA2G2A, PLA2G2F, PLA2G2C, PLA2G2E, PLA2G12B, PLA2G4E, PLA2G4F, PLA2G4D, PLA2G4A, PLA2G6, 102513958 [PLA2G], 102516599 [PLA2G4]); PLCB2 group (PLCB2, PLCB3, PLCB1, PLCB4)
  PLA2G1B group -> Arachidonate
  PLCB2 group -> D-myo-Inositol 1,4,5-trisphosphate; Diacylglycerol
  D-myo-Inositol 1,4,5-trisphosphate -> ITPR1/ITPR2/ITPR3
  Diacylglycerol -> PRKCA group (PRKCA, PRKCB, PRKCG, PRKCD, PRKCE, PRKCH, PRKCQ)
  PRKCA group -> ARAF/BRAF/RAF1
  ARAF/BRAF/RAF1 -> MAP2K1/MAP2K2 (phosphorylation)
  MAP2K1/MAP2K2 -> MAPK1/MAPK3 (phosphorylation)
  MAPK1/MAPK3 -> CALD1 (phosphorylation)
  GNA12/GNA13/116666290 [GNA12] -> AVPR1A/AVPR1B; ARHGEF12/ARHGEF1/ARHGEF11
  AVPR1A/AVPR1B -> GNAQ/GNA11
  ARHGEF12/ARHGEF1/ARHGEF11 -> RHOA
  RHOA -> ROCK1/ROCK2
  ROCK1/ROCK2 -| PPP1CC group (PPP1CC, PPP1CB, PPP1CA, PPP1R12A, PPP1R12B, PPP1R12C)
  PPP1CC group -| MYL6B/MYL6/MYL9 (dephosphorylation)
  20-HETE -| KCNMA1 group (KCNMA1, KCNU1, KCNMB1, KCNMB2, KCNMB3, KCNMB4)
  the complex of MYL6B/MYL6/MYL9 + MYH14 group (MYH14, MYH10, MYH9, MYH11) --- ACTA2/ACTG2
  EDN1/EDN2/EDN3 -> EDNRA
  EDNRA -> GNAQ/GNA11; GNA12/GNA13/116666290 [GNA12]
  AVP -> AVPR1A/AVPR1B
  Adenosine -> ADORA2A/ADORA2B
  ADORA2A/ADORA2B -> 102513869 [GNAS]/102509921 [GNAS]
  102513869 [GNAS]/102509921 [GNAS] -> ADCY1 group (ADCY1, ADCY2, ADCY3, ADCY4, ADCY5, ADCY6, ADCY7, ADCY8, ADCY9)
  ADCY1 group -> 3',5'-Cyclic AMP
  3',5'-Cyclic AMP -> PRKACA/PRKACB
  PRKACA/PRKACB -> KCNMA1 group
  PRKACA/PRKACB -| MYLK2 group; ITPR1/ITPR2/ITPR3
  PPP1R14A -| PPP1CC group
  CALCB group (CALCB, 102522187 [CALC], 102522435 [CALC], 102523106 [CALC]) -> CALCRL group (CALCRL, RAMP1, RAMP2, RAMP3)
  CALCRL group -> 102513869 [GNAS]/102509921 [GNAS]
  ADM/ADM2 -> CALCRL group
  Prostaglandin I2 -> PTGIR
  PTGIR -> 102513869 [GNAS]/102509921 [GNAS]
  14,15-EET/11,12-EET/8,9-EET -> KCNMA1 group
  the complex of MYH14 group + MYL6B/MYL6/MYL9 -+- ACTA2/ACTG2
  NPPC -> NPR2
  Nitric oxide -> GUCY1A1 group (GUCY1A1, GUCY1A2, GUCY1B1, 102510749 [GUCY1B])
  GUCY1A1 group -> 3',5'-Cyclic GMP
  3',5'-Cyclic GMP -> PRKG1
  PRKG1 -> KCNMA1 group; PPP1CC group
  PRKG1 -> IRAG1 (phosphorylation)
  IRAG1 -| ITPR1/ITPR2/ITPR3

Genes:
  ADRA1A (102516168): alpha-1A adrenergic receptor isoform X2 [K04135]
  ADRA1B (102505346): alpha-1B adrenergic receptor [K04136]
  ADRA1D (102508942): alpha-1D adrenergic receptor [K04137]
  AGT (102506388): angiotensinogen [K09821]
  EDN1 (102508685): endothelin-1 [K16366]
  EDN2 (102522179): endothelin-2 [K16367]
  EDN3 (102516158): endothelin-3 isoform X1 [K05227]
  EDNRA (102518725): endothelin-1 receptor [K04197]
  AVP (116657970): vasopressin-neurophysin 2-copeptin [K05242]
  AVPR1A (102516247): vasopressin V1a receptor [K04226]
  AVPR1B (102520269): LOW QUALITY PROTEIN: vasopressin V1b receptor [K04227]
  GNAQ (102508547): guanine nucleotide-binding protein G(q) subunit alpha isoform X1 [K04634]
  GNA11 (102508599): guanine nucleotide-binding protein subunit alpha-11 [K04635]
  102513958: group 10 secretory phospholipase A2 [K01047; EC 3.1.1.4]
  PLA2G1B (102517343): phospholipase A2 [K01047; EC 3.1.1.4]
  PLA2G3 (102521660): group 3 secretory phospholipase A2 [K01047; EC 3.1.1.4]
  PLA2G12A (102523015): LOW QUALITY PROTEIN: group XIIA secretory phospholipase A2 [K01047; EC 3.1.1.4]
  PLA2G5 (102520380): calcium-dependent phospholipase A2 [K01047; EC 3.1.1.4]
  PLA2G2D (102520622): group IID secretory phospholipase A2 [K01047; EC 3.1.1.4]
  PLA2G2A (102509111): phospholipase A2, membrane associated [K01047; EC 3.1.1.4]
  PLA2G2F (102520853): LOW QUALITY PROTEIN: group IIF secretory phospholipase A2 [K01047; EC 3.1.1.4]
  PLA2G2C (102521097): putative inactive group IIC secretory phospholipase A2 [K01047; EC 3.1.1.4]
  PLA2G2E (102508872): group IIE secretory phospholipase A2 isoform X1 [K01047; EC 3.1.1.4]
  PLA2G12B (102506872): group XIIB secretory phospholipase A2-like protein isoform X1 [K01047; EC 3.1.1.4]
  102516599: cytosolic phospholipase A2 beta isoform X1 [K16342; EC 3.1.1.4]
  PLA2G4E (102517096): cytosolic phospholipase A2 epsilon isoform X1 [K16342; EC 3.1.1.4]
  PLA2G4F (102517351): cytosolic phospholipase A2 zeta isoform X1 [K16342; EC 3.1.1.4]
  PLA2G4D (102507142): cytosolic phospholipase A2 delta isoform X1 [K16342; EC 3.1.1.4]
  PLA2G4A (102509341): cytosolic phospholipase A2 [K16342; EC 3.1.1.4]
  PLA2G6 (102514758): 85/88 kDa calcium-independent phospholipase A2 isoform X1 [K16343; EC 3.1.1.4]
  102523990: cytochrome P450 4A6 [K07425; EC 1.14.14.80]
  KCNMA1 (102509654): calcium-activated potassium channel subunit alpha-1 isoform X1 [K04936]
  KCNU1 (102521656): potassium channel subfamily U member 1 [K05274]
  KCNMB1 (102505725): calcium-activated potassium channel subunit beta-1 [K04937]
  KCNMB2 (102524183): calcium-activated potassium channel subunit beta-2 isoform X2 [K04938]
  KCNMB3 (102523247): LOW QUALITY PROTEIN: calcium-activated potassium channel subunit beta-3 [K04939]
  KCNMB4 (102520094): calcium-activated potassium channel subunit beta-4 [K04941]
  CACNA1C (102524149): LOW QUALITY PROTEIN: voltage-dependent L-type calcium channel subunit alpha-1C [K04850]
  CACNA1D (102504854): voltage-dependent L-type calcium channel subunit alpha-1D isoform X1 [K04851]
  CACNA1F (102504151): voltage-dependent L-type calcium channel subunit alpha-1F isoform X1 [K04853]
  CACNA1S (102507309): voltage-dependent L-type calcium channel subunit alpha-1S isoform X1 [K04857]
  CALM1 (102512690): calmodulin-1 [K02183]
  CALM3 (102516816): calmodulin-3 [K02183]
  CALML6 (102509134): LOW QUALITY PROTEIN: calmodulin-like protein 6 [K02183]
  CALML4 (102517946): calmodulin-like protein 4 isoform X1 [K02183]
  CALM2 (102512134): calmodulin-2 [K02183]
  102518712: calmodulin [K02183]
  MYLK2 (102505869): myosin light chain kinase 2, skeletal/cardiac muscle isoform X2 [K00907; EC 2.7.11.18]
  MYLK3 (102511426): myosin light chain kinase 3 isoform X1 [K00907; EC 2.7.11.18]
  MYLK4 (102515628): myosin light chain kinase family member 4 isoform X5 [K00907; EC 2.7.11.18]
  MYLK (102518144): LOW QUALITY PROTEIN: myosin light chain kinase, smooth muscle [K00907; EC 2.7.11.18]
  MYL6B (102508255): myosin light chain 6B isoform X1 [K12751]
  MYL6 (102507851): myosin light polypeptide 6 isoform X2 [K12751]
  MYL9 (102517225): myosin regulatory light polypeptide 9 [K12755]
  MYH14 (102524206): myosin-14 isoform X1 [K10352]
  MYH10 (102520731): LOW QUALITY PROTEIN: myosin-10 [K10352]
  MYH9 (102520349): LOW QUALITY PROTEIN: myosin-9 [K10352]
  MYH11 (102508342): myosin-11 isoform X2 [K10352]
  PLCB2 (102509058): 1-phosphatidylinositol 4,5-bisphosphate phosphodiesterase beta-2 isoform X3 [K05858; EC 3.1.4.11]
  PLCB3 (102505338): 1-phosphatidylinositol 4,5-bisphosphate phosphodiesterase beta-3 isoform X1 [K05858; EC 3.1.4.11]
  PLCB1 (102513996): 1-phosphatidylinositol 4,5-bisphosphate phosphodiesterase beta-1 isoform X1 [K05858; EC 3.1.4.11]
  PLCB4 (102513431): 1-phosphatidylinositol 4,5-bisphosphate phosphodiesterase beta-4 isoform X1 [K05858; EC 3.1.4.11]
  ITPR1 (102521814): inositol 1,4,5-trisphosphate receptor type 1 isoform X1 [K04958]
  ITPR2 (102517295): inositol 1,4,5-trisphosphate receptor type 2 [K04959]
  ITPR3 (102524078): inositol 1,4,5-trisphosphate receptor type 3 isoform X1 [K04960]
  PRKCA (102507832): protein kinase C alpha type isoform X1 [K02677; EC 2.7.11.13]
  PRKCB (102511859): protein kinase C beta type isoform X1 [K19662; EC 2.7.11.13]
  PRKCG (102513516): protein kinase C gamma type [K19663; EC 2.7.11.13]
  PRKCD (102511255): protein kinase C delta type [K06068; EC 2.7.11.13]
  PRKCE (102509837): protein kinase C epsilon type isoform X1 [K18050; EC 2.7.11.13]
  PRKCH (102513835): protein kinase C eta type isoform X1 [K18051; EC 2.7.11.13]
  PRKCQ (102517668): protein kinase C theta type isoform X1 [K18052; EC 2.7.11.13]
  ARAF (102506774): serine/threonine-protein kinase A-Raf isoform X1 [K08845; EC 2.7.11.1]
  BRAF (102524100): serine/threonine-protein kinase B-raf [K04365; EC 2.7.11.1]
  RAF1 (102517521): RAF proto-oncogene serine/threonine-protein kinase isoform X1 [K04366; EC 2.7.11.1]
  MAP2K1 (102515937): dual specificity mitogen-activated protein kinase kinase 1 [K04368; EC 2.7.12.2]
  MAP2K2 (102511209): dual specificity mitogen-activated protein kinase kinase 2 isoform X1 [K04369; EC 2.7.12.2]
  MAPK1 (102517586): mitogen-activated protein kinase 1 [K04371; EC 2.7.11.24]
  MAPK3 (102521659): mitogen-activated protein kinase 3 [K04371; EC 2.7.11.24]
  CALD1 (102514526): caldesmon isoform X8 [K12327]
  ACTA2 (102516380): actin, aortic smooth muscle isoform X1 [K12313]
  ACTG2 (102523114): actin, gamma-enteric smooth muscle [K12315]
  PPP1R14A (102514889): protein phosphatase 1 regulatory subunit 14A isoform X1 [K12328]
  PPP1CC (102522874): serine/threonine-protein phosphatase PP1-gamma catalytic subunit isoform X1 [K06269; EC 3.1.3.16]
  PPP1CB (102520782): serine/threonine-protein phosphatase PP1-beta catalytic subunit [K06269; EC 3.1.3.16]
  PPP1CA (102505354): serine/threonine-protein phosphatase PP1-alpha catalytic subunit [K06269; EC 3.1.3.16]
  PPP1R12A (102511361): protein phosphatase 1 regulatory subunit 12A isoform X5 [K06270]
  PPP1R12B (102506936): protein phosphatase 1 regulatory subunit 12B isoform X1 [K12329]
  PPP1R12C (102511905): protein phosphatase 1 regulatory subunit 12C isoform X1 [K17457]
  GNA12 (102524525): guanine nucleotide-binding protein subunit alpha-12 [K04346]
  116666290: LOW QUALITY PROTEIN: guanine nucleotide-binding protein subunit alpha-12-like [K04346]
  GNA13 (102523556): guanine nucleotide-binding protein subunit alpha-13 [K04639]
  ARHGEF12 (102524302): rho guanine nucleotide exchange factor 12 isoform X1 [K07532]
  ARHGEF1 (102504201): rho guanine nucleotide exchange factor 1 isoform X1 [K12330]
  ARHGEF11 (102507476): LOW QUALITY PROTEIN: rho guanine nucleotide exchange factor 11 [K12331]
  RHOA (102507993): transforming protein RhoA [K04513]
  ROCK1 (102520724): rho-associated protein kinase 1 isoform X1 [K04514; EC 2.7.11.39]
  ROCK2 (102512572): rho-associated protein kinase 2 isoform X1 [K17388; EC 2.7.11.39]
  ADORA2A (102520969): adenosine receptor A2a [K04266]
  ADORA2B (102517454): adenosine receptor A2b [K04267]
  PTGIR (102515294): prostacyclin receptor isoform X1 [K04263]
  CALCB (102517358): calcitonin gene-related peptide 2 [K12332]
  102522187: calcitonin receptor-stimulating peptide 1 [K12332]
  102522435: calcitonin [K12332]
  102523106: calcitonin receptor-stimulating peptide 2 [K12332]
  ADM (102504966): ADM isoform X1 [K12333]
  ADM2 (102523524): protein ADM2 isoform X2 [K25343]
  CALCRL (102507552): calcitonin gene-related peptide type 1 receptor [K04577]
  RAMP1 (102522710): receptor activity-modifying protein 1 [K08447]
  RAMP2 (102522512): receptor activity-modifying protein 2 [K08448]
  RAMP3 (102522340): receptor activity-modifying protein 3 isoform X1 [K08449]
  102513869: guanine nucleotide-binding protein G(s) subunit alpha isoform X1 [K04632]
  102509921: neuroendocrine secretory protein 55 [K04632]
  ADCY1 (102517882): LOW QUALITY PROTEIN: adenylate cyclase type 1 [K08041; EC 4.6.1.1]
  ADCY2 (102510993): adenylate cyclase type 2 isoform X1 [K08042; EC 4.6.1.1]
  ADCY3 (102512950): adenylate cyclase type 3 isoform X1 [K08043; EC 4.6.1.1]
  ADCY4 (102524031): adenylate cyclase type 4 isoform X1 [K08044; EC 4.6.1.1]
  ADCY5 (102503785): adenylate cyclase type 5 isoform X1 [K08045; EC 4.6.1.1]
  ADCY6 (102519611): adenylate cyclase type 6 isoform X1 [K08046; EC 4.6.1.1]
  ADCY7 (102524614): adenylate cyclase type 7 isoform X1 [K08047; EC 4.6.1.1]
  ADCY8 (102521259): adenylate cyclase type 8 isoform X1 [K08048; EC 4.6.1.1]
  ADCY9 (102505261): LOW QUALITY PROTEIN: adenylate cyclase type 9 [K08049; EC 4.6.1.1]
  PRKACA (102508985): cAMP-dependent protein kinase catalytic subunit alpha [K04345; EC 2.7.11.11]
  PRKACB (102506255): cAMP-dependent protein kinase catalytic subunit beta isoform X1 [K04345; EC 2.7.11.11]
  NPPA (102505165): natriuretic peptides A [K12334]
  NPPB (102504895): natriuretic peptides B [K12335]
  NPPC (102521568): C-type natriuretic peptide [K12336]
  NPR2 (102507709): atrial natriuretic peptide receptor 2 isoform X2 [K12324; EC 4.6.1.2]
  PRKG1 (102509252): cGMP-dependent protein kinase 1 isoform X1 [K07376; EC 2.7.11.12]
  IRAG1 (102514873): protein MRVI1 isoform X1 [K12337]
  GUCY1A1 (102508002): guanylate cyclase soluble subunit alpha-1 isoform X1 [K12318; EC 4.6.1.2]
  GUCY1A2 (102523651): guanylate cyclase soluble subunit alpha-2 isoform X1 [K12318; EC 4.6.1.2]
  102510749: LOW QUALITY PROTEIN: guanylate cyclase soluble subunit beta-2 [K12319; EC 4.6.1.2]
  GUCY1B1 (102508234): LOW QUALITY PROTEIN: guanylate cyclase soluble subunit beta-1 [K12319; EC 4.6.1.2]

Compounds on the reference map, across all species:
Calcium cation; Diacylglycerol; Adenosine; Arachidonate; Potassium cation; Nitric oxide; L-Noradrenaline; 3',5'-Cyclic AMP; 3',5'-Cyclic GMP; D-myo-Inositol 1,4,5-trisphosphate; Prostaglandin I2; 20-HETE; 5,6-EET; 8,9-EET; 11,12-EET; 14,15-EET

Related pathways:
  Arachidonic acid metabolism; Calcium signaling pathway
